Fructose and mannose metabolism in Chania multitudinisentens RB-25
Subsystem of KBase model GCF_000520015.2, a genome-scale metabolic model of Chania multitudinisentens RB-25. It holds 11 reactions and 12 genes.
The model file names no subsystems; reactions are grouped by the subsystem or pathway that their identifiers have in BiGG, VMH, KEGG or MetaCyc, so a group may be only a fragment of its pathway.

reaction | equation | compartment | EC | gene rule | PMID
rxn00641_c0: GTP:alpha-D-mannose-1-phosphate guanylyltransferase | GTP + D-Mannose1-phosphate <=> PPi + GDP-mannose | cytosol | 2.7.7.13 | Z042_RS04955 | -
rxn01492_c0: ATP:D-fructose-1-phosphate 6-phosphotransferase | ATP + D-fructose-1-phosphate <=> ADP + H+ + D-fructose-1,6-bisphosphate | cytosol | 2.7.1.56 | Z042_RS12770 | -
rxn03886_c0: D-sorbitol-6-phosphate:NAD 2-oxidoreductase | NAD + Sorbitol 6-phosphate <=> NADH + H+ + D-fructose-6-phosphate | cytosol | 1.1.1.140 | Z042_RS10970 | -
rxn01870_c0: D-Fructose 1-phosphate D-glyceraldehyde-3-phosphate-lyase | D-fructose-1-phosphate <=> Glycerone-phosphate + D-Glyceraldehyde | cytosol | 4.1.2.13 | Z042_RS09045 and Z042_RS10170 | -
rxn01620_c0: L-Fuculose-1-phosphate lactaldehyde-lyase | L-Fuculose1-phosphate <=> Glycerone-phosphate + L-Lactaldehyde | cytosol | 4.1.2.17 | Z042_RS21400 | -
rxn01621_c0: L-Rhamnulose-1-phosphate lactaldehyde-lyase | L-Rhamnulose 1-phosphate <=> Glycerone-phosphate + L-Lactaldehyde | cytosol | 4.1.2.19 | Z042_RS04615 | -
rxn00634_c0: D-Glucitol:NAD+ 2-oxidoreductase | NAD + Sorbitol <=> NADH + H+ + D-Fructose | cytosol | 1.1.1.124, 1.1.1.138, 1.1.1.14 | Z042_RS11320 | -
rxn02263_c0: L-fucose aldose-ketose-isomerase | L-Fucose <=> L-Fuculose | cytosol | 5.3.1.25, 5.3.1.3 | Z042_RS21410 | -
rxn02319_c0: ATP:L-fuculose 1-phosphotransferase | ATP + L-Fuculose <=> ADP + H+ + L-Fuculose1-phosphate | cytosol | 2.7.1.51 | Z042_RS21415 | -
rxn01761_c0: L-Rhamnose ketol-isomerase | L-Rhamnose <=> L-Rhamnulose | cytosol | 5.3.1.14 | Z042_RS04620 | -
rxn02161_c0: ATP:L-rhamnulose 1-phosphotransferase | ATP + L-Rhamnulose <=> ADP + H+ + L-Rhamnulose 1-phosphate | cytosol | 2.7.1.5 | Z042_RS04625 | -